Dimethylallyl diphosphate biosynthesis in Dyadobacter luteus

Class: Isoprenoid biosynthesis. Proteins placed by automatic annotation (unreviewed entries).

Other members. Genes: DSL64_22665 (A0A3D8Y5J2)
